Organism: Simkania negevensis Z. Proteins placed by automatic annotation (unreviewed entries).

Sub-pathway: (S)-tetrahydrodipicolinate from L-aspartate
Step 3 of 4: 4-hydroxy-tetrahydrodipicolinate synthase (EC 4.3.3.7). Genes: dapA-A (SNE_A10350, F8L810)
  L-aspartate 4-semialdehyde + pyruvate = (2S,4S)-4-hydroxy-2,3,4,5-tetrahydrodipicolinate + H2O + H(+) [RHEA:34171]

Sub-pathway: LL-2,6-diaminopimelate from (S)-tetrahydrodipicolinate (aminotransferase route)
Step 1 of 1: LL-diaminopimelate aminotransferase (EC 2.6.1.83). Genes: dapL (SNE_A10370, F8L812)
  (2S,6S)-2,6-diaminopimelate + 2-oxoglutarate = (S)-2,3,4,5-tetrahydrodipicolinate + L-glutamate + H2O + H(+) [RHEA:23988]

Sub-pathway: DL-2,6-diaminopimelate from LL-2,6-diaminopimelate
Step 1 of 1: diaminopimelate epimerase (EC 5.1.1.7). Genes: dapF (SNE_A20250, F8L3P2)
  (2S,6S)-2,6-diaminopimelate = meso-2,6-diaminopimelate [RHEA:15393]

Pathway: L-lysine biosynthesis via DAP pathway (amino-acid biosynthesis) in Simkania negevensis Z.
